Glycerophospholipid metabolism in Tabrizicola piscis

Class: Membrane lipid metabolism. Proteins placed by automatic annotation (unreviewed entries).

Member: glycerol-3-phosphate dehydrogenase [NAD(P)(+)] (EC 1.1.1.94); glycerol-3-phosphate dehydrogenase (NAD(+)) (EC 1.1.1.8). Genes: gpsA (EI545_11515, A0A3S8U733)
  sn-glycerol 3-phosphate + NAD(+) = dihydroxyacetone phosphate + NADH + H(+) [RHEA:11092]
  sn-glycerol 3-phosphate + NADP(+) = dihydroxyacetone phosphate + NADPH + H(+) [RHEA:11096]
